MapMan bin: Vesicle trafficking > exocytic trafficking > Exocyst complex > component SEC8
Species: Lotus japonicus
Database: MapMan bin assignment (PLAZA 5.0)
Identifier: 22.5.1.5
Parent bin: Vesicle trafficking > exocytic trafficking > Exocyst complex

Genes assigned to this bin (1):
- Lj5g0000763
